One subsystem of EMBL GEMs Desulfurivibrio alkaliphilus AHT 2, a genome-scale metabolic model of Desulfurivibrio alkaliphilus AHT 2: 14 reactions and 10 genes.
The model file names no subsystems; reactions are grouped by the subsystem or pathway that their identifiers have in BiGG, VMH, KEGG or MetaCyc, so a group may be only a fragment of its pathway.

reaction | equation | compartment | EC | gene rule | PMID
2-aceto-2-hydroxybutanoate synthase | 2-Oxobutanoate + H+ + Pyruvate → (S)-2-Aceto-2-hydroxybutanoate + CO2 | cytosol | 2.2.1.6 | (WP_013162350.1 and WP_013162959.1) or (WP_013162959.1 and WP_013162960.1) | -
Ketol-acid reductoisomerase (2-Acetolactate) | (S)-2-Aceto-2-hydroxybutanoate + H+ + NADPH ⇌ (R)-2,3-Dihydroxy-3-methylpentanoate + NADP+ | cytosol | 1.1.1.86 | - | -
Dihydroxy-acid dehydratase (2,3-dihydroxy-3-methylpentanoate) | (R)-2,3-Dihydroxy-3-methylpentanoate → (S)-3-Methyl-2-oxopentanoate + H2O | cytosol | 4.2.1.9 | WP_013164429.1 | -
Isoleucine transaminase | 2-Oxoglutarate + L-Isoleucine ⇌ (S)-3-Methyl-2-oxopentanoate + L-Glutamate | cytosol | 2.6.1.42 | WP_013164359.1 | -
Leucine transaminase | 2-Oxoglutarate + L-Leucine ⇌ 4-Methyl-2-oxopentanoate + L-Glutamate | cytosol | 2.6.1.67 | WP_013164359.1 | -
Valine transaminase | 2-Oxoglutarate + L-Valine ⇌ 3-Methyl-2-oxobutanoate + L-Glutamate | cytosol | 2.6.1.6 | WP_013164359.1 | -
2-isopropylmalate synthase | 3-Methyl-2-oxobutanoate + Acetyl-CoA + H2O → 3-Carboxy-3-hydroxy-4-methylpentanoate + CoA + H+ | cytosol | 2.3.3.13 | WP_013162780.1 or WP_013164652.1 | -
2-isopropylmalate hydratase | 2-Isopropylmaleate + H2O ⇌ 3-Carboxy-3-hydroxy-4-methylpentanoate | cytosol | 4.2.1.33 | WP_013162767.1 and WP_013162768.1 | -
Acetolactate synthase | H+ + 2 Pyruvate → (S)-2-Acetolactate + CO2 | cytosol | 2.2.1.6 | (WP_013162350.1 and WP_013162959.1) or (WP_013162959.1 and WP_013162960.1) | -
Ketol-acid reductoisomerase (2,3-dihydroxy-3-methylbutanoate) | (R)-2,3-Dihydroxy-3-methylbutanoate + NADP+ ⇌ (S)-2-Acetolactate + H+ + NADPH | cytosol | 1.1.1.86 | - | -
Dihydroxy-acid dehydratase (2,3-dihydroxy-3-methylbutanoate) | (R)-2,3-Dihydroxy-3-methylbutanoate → 3-Methyl-2-oxobutanoate + H2O | cytosol | 4.2.1.9 | WP_013164429.1 | -
3-isopropylmalate dehydrogenase | 3-Carboxy-2-hydroxy-4-methylpentanoate + NAD+ → 3-Carboxy-4-methyl-2-oxopentanoate + H+ + NADH | cytosol | 1.1.1.85 | WP_013163169.1 | -
2-Oxo-4-methyl-3-carboxypentanoate decarboxylation | 3-Carboxy-4-methyl-2-oxopentanoate + H+ → 4-Methyl-2-oxopentanoate + CO2 | cytosol | 1.1.1.85 | WP_013163169.1 (can also be spontaneous) | -
3-isopropylmalate dehydratase | 3-Carboxy-2-hydroxy-4-methylpentanoate ⇌ 2-Isopropylmaleate + H2O | cytosol | 4.2.1.33 | WP_013162767.1 and WP_013162768.1 | -

Subsystem: Valine, leucine, and isoleucine metabolism